Target: Samd9
Organism: Rattus norvegicus (translated from human by orthology)
Evidence: text mining, prediction, high-throughput screens or automatic expansion of pathway diagrams; not curated as such by hand
Identifier: A0A0G2JVW6

Text-mined or predicted regulation:
Transcription factors without a cited paper, each regulates transcription of Samd9: A0A8I5ZMQ8, Egr1, Esr1, Ets1, Fos, Foxa1, Gata3, Tfap2c [PAZAR, DoRothEA confidence D]; F7EYG9 [ARACNe-GTEx, ENCODE-proximal, HOCOMOCO, ReMap, DoRothEA confidence B]